Metabolic network rhea_PSEAE of Pseudomonas aeruginosa (strain ATCC 15692 / DSM 22644 / CIP 104116 / JCM 14847 / LMG 12228 / 1C / PRS 101 / PAO1): one group of reactions.

- nicotinate-nucleotide--dimethylbenzimidazole phosphoribosyltransferase: nicotinate beta-D-ribonucleotide + 5,6-dimethylbenzimidazole <=> alpha-ribazole 5'-phosphate + H(+) + nicotinate [generic compartment 1]. Genes: cobU
- S-methyl-5'-thioinosine phosphorylase: 5-(methylsulfanyl)-alpha-D-ribose 1-phosphate + hypoxanthine <=> S-methyl-5'-thioinosine + phosphate [generic compartment 1]. Genes: PA3004
- purine-nucleoside phosphorylase: alpha-D-ribose 1-phosphate + hypoxanthine <=> inosine + phosphate [generic compartment 1]. Genes: PA1574 or PA4543
- purine-nucleoside phosphorylase: alpha-D-ribose 1-phosphate + adenine <=> adenosine + phosphate [generic compartment 1]. Genes: PA1574 or PA4543
- purine-nucleoside phosphorylase: alpha-D-ribose 1-phosphate + guanine <=> guanosine + phosphate [generic compartment 1]. Genes: PA1574
- triphosphoribosyl-dephospho-CoA synthase: 3'-dephospho-CoA + ATP <=> adenine + 2'-(5''-triphospho-alpha-D-ribosyl)-3'-dephospho-CoA [generic compartment 1]. Genes: PA0209
- ATP phosphoribosyltransferase: diphosphate + 1-(5-phospho-beta-D-ribosyl)-ATP <=> 5-phospho-alpha-D-ribose 1-diphosphate + ATP [generic compartment 1]. Genes: hisG
- NAD(+)--diphthamide ADP-ribosyltransferase: diphthamide-[translation elongation factor 2] + NAD(+) <=> N-(ADP-D-ribosyl)diphthamide-[translation elongation factor 2] + nicotinamide [generic compartment 1]. Genes: toxA
- starch synthase: [(1->4)-alpha-D-glucosyl](n) + ADP-alpha-D-glucose <=> [(1->4)-alpha-D-glucosyl](n+1) + ADP [generic compartment 1]. Genes: PA2165
- NAD(+)--protein-arginine ADP-ribosyltransferase: L-arginyl-[protein] + NAD(+) <=> N(omega)-(ADP-D-ribosyl)-L-arginyl-[protein] + nicotinamide [generic compartment 1]. Genes: exoS or exoT
- purine-nucleoside phosphorylase: alpha-D-ribose 1-phosphate + a purine nucleobase <=> a purine D-ribonucleoside + phosphate [generic compartment 1]. Genes: PA1574
- peptidoglycan glycosyltransferase: [GlcNAc-(1->4)-Mur2Ac(oyl-L-Ala-gamma-D-Glu-L-Lys-D-Ala-D-Ala)](n)-di-trans,octa-cis-undecaprenyl diphosphate + beta-D-GlcNAc-(1->4)-Mur2Ac(oyl-L-Ala-gamma-D-Glu-L-Lys-D-Ala-D-Ala)-di-trans,octa-cis-undecaprenyl diphosphate <=> [GlcNAc-(1->4)-Mur2Ac(oyl-L-Ala-gamma-D-Glu-L-Lys-D-Ala-D-Ala)](n+1)-di-trans,octa-cis-undecaprenyl diphosphate + di-trans,octa-cis-undecaprenyl diphosphate [generic compartment 1]. Genes: PA0378 or ponA
- tRNA-guanosine(34) preQ1 transglycosylase: guanosine(34) in tRNA + 7-aminomethyl-7-carbaguanine <=> 7-aminomethyl-7-carbaguanosine(34) in tRNA + guanine [generic compartment 1]. Genes: tgt
- S-adenosylmethionine:tRNA ribosyltransferase-isomerase: 7-aminomethyl-7-carbaguanosine(34) in tRNA + S-adenosyl-L-methionine <=> epoxyqueuosine(34) in tRNA + adenine + L-methionine [generic compartment 1]. Genes: queA
- starch synthase (maltosyl-transferring): [(1->4)-alpha-D-glucosyl](n+2) + phosphate <=> [(1->4)-alpha-D-glucosyl](n) + alpha-maltose 1-phosphate [generic compartment 1]. Genes: PA2151
- mannuronan synthase: [(1->4)-beta-D-mannuronosyl](n) + GDP-alpha-D-mannuronate <=> [(1->4)-beta-D-mannuronosyl](n+1) + GDP [generic compartment 1]. Genes: alg44 or alg8
- amidophosphoribosyltransferase: diphosphate + 5-phospho-beta-D-ribosylamine + L-glutamate <=> 5-phospho-alpha-D-ribose 1-diphosphate + L-glutamine + H2O [generic compartment 1]. Genes: purF
- S-methyl-5'-thioadenosine phosphorylase: S-methyl-5'-thioadenosine + phosphate <=> 5-(methylsulfanyl)-alpha-D-ribose 1-phosphate + adenine [generic compartment 1]. Genes: PA4543
- nicotinate-nucleotide diphosphorylase (carboxylating): nicotinate beta-D-ribonucleotide + diphosphate + CO2 <=> 5-phospho-alpha-D-ribose 1-diphosphate + 2 H(+) + quinolinate [generic compartment 1]. Genes: nadC
- orotate phosphoribosyltransferase: orotidine 5'-phosphate + diphosphate <=> 5-phospho-alpha-D-ribose 1-diphosphate + orotate [generic compartment 1]. Genes: pyrE
- purine-nucleoside phosphorylase: alpha-D-ribose 1-phosphate + xanthine <=> xanthosine + phosphate [generic compartment 1]. Genes: PA1574
- pyrimidine-nucleoside phosphorylase: alpha-D-ribose 1-phosphate + cytosine <=> cytidine + phosphate [generic compartment 1]. Genes: PA1574
- xanthine phosphoribosyltransferase: XMP + diphosphate <=> 5-phospho-alpha-D-ribose 1-diphosphate + xanthine [generic compartment 1]. Genes: PA5298
- adenine phosphoribosyltransferase: diphosphate + AMP <=> 5-phospho-alpha-D-ribose 1-diphosphate + adenine [generic compartment 1]. Genes: apt
- anthranilate phosphoribosyltransferase: diphosphate + N-(5-phospho-beta-D-ribosyl)anthranilate <=> 5-phospho-alpha-D-ribose 1-diphosphate + anthranilate [generic compartment 1]. Genes: trpD
- undecaprenyl-phosphate 4-deoxy-4-formamido-L-arabinose transferase: UDP + 4-deoxy-4-formamido-alpha-L-arabinopyranosyl di-trans,octa-cis-undecaprenyl phosphate <=> di-trans,octa-cis-undecaprenyl phosphate + UDP-4-deoxy-4-formamido-beta-L-arabinose [generic compartment 1]. Genes: arnC
- pyrimidine-nucleoside phosphorylase: uridine + phosphate <=> alpha-D-ribose 1-phosphate + uracil [generic compartment 1]. Genes: PA1574
- pyrimidine-nucleoside phosphorylase: 2-deoxy-alpha-D-ribose 1-phosphate + thymine <=> thymidine + phosphate [generic compartment 1]. Genes: PA1574
- undecaprenyldiphospho-muramoylpentapeptide beta-N-acetylglucosaminyltransferase: UDP + di-trans,octa-cis-undecaprenyl diphospho-[N-acetyl-alpha-D-glucosaminyl-(1->4)]-N-acetyl-alpha-D-muramoyl-L-alanyl-D-glutamyl-meso-2,6-diaminopimeloyl-D-alanyl-D-alanine + H(+) <=> UDP-N-acetyl-alpha-D-glucosamine + di-trans,octa-cis-undecaprenyl diphospho-N-acetyl-alpha-D-muramoyl-L-alanyl-D-glutamyl-meso-2,6-diaminopimeloyl-D-alanyl-D-alanine [generic compartment 1]. Genes: murG
- N-acetyl-alpha-D-glucosaminyl-diphospho-ditrans,octacis-undecaprenol 3-alpha-mannosyltransferase: GDP + alpha-D-mannosyl-(1->3)-N-acetyl-alpha-D-glucosaminyl-di-trans,octa-cis-undecaprenyl diphosphate + H(+) <=> GDP-alpha-D-mannose + N-acetyl-alpha-D-glucosaminyl-di-trans,octa-cis-undecaprenyl diphosphate [generic compartment 1]. Genes: wbpZ
- uracil phosphoribosyltransferase: diphosphate + UMP <=> 5-phospho-alpha-D-ribose 1-diphosphate + uracil [generic compartment 1]. Genes: pyrR or upp
- lipid-A-disaccharide synthase: UDP + a lipid A disaccharide <=> a lipid X + a UDP-2-N,3-O-bis[(3R)-3-hydroxyacyl]-alpha-D-glucosamine [generic compartment 1]. Genes: lpxB
- lipopolysaccharide heptosyltransferase I: ADP-L-glycero-beta-D-manno-heptose + an alpha-Kdo-(2->4)-alpha-Kdo-(2->6)-lipid A <=> ADP + an L-alpha-D-Hep-(1->5)-[alpha-Kdo-(2->4)]-alpha-Kdo-(2->6)-lipid A [generic compartment 1]. Genes: waaC

Group: Transferases: glycosyltransferases (EC 2.4)
